Protoporphyrin-IX biosynthesis in Pseudohaliea rubra DSM 19751

Class: Porphyrin-containing compound metabolism. Proteins placed by automatic annotation (unreviewed entries).

Sub-pathway: 5-aminolevulinate from L-glutamyl-tRNA(Glu)
Step 1 of 2: glutamyl-tRNA reductase (EC 1.2.1.70). Genes: hemA (HRUBRA_00137, A0A095X302)
  (S)-4-amino-5-oxopentanoate + tRNA(Glu) + NADP(+) = L-glutamyl-tRNA(Glu) + NADPH + H(+) [RHEA:12344]
Step 2 of 2: glutamate-1-semialdehyde 2,1-aminomutase (EC 5.4.3.8). Genes: hemL (HRUBRA_00899, A0A095VT82)
  (S)-4-amino-5-oxopentanoate = 5-aminolevulinate [RHEA:14265]

Sub-pathway: coproporphyrinogen-III from 5-aminolevulinate
Step 1 of 4: porphobilinogen synthase (EC 4.2.1.24). Genes: HRUBRA_00900 (A0A095XXU4)
  2 5-aminolevulinate = porphobilinogen + 2 H2O + H(+) [RHEA:24064]
Step 2 of 4: hydroxymethylbilane synthase (EC 2.5.1.61). Genes: hemC (HRUBRA_01359, A0A095VSF6)
  4 porphobilinogen + H2O = hydroxymethylbilane + 4 NH4(+) [RHEA:13185]
Step 3 of 4: uroporphyrinogen-III synthase (EC 4.2.1.75). Genes: HRUBRA_01360 (A0A095WZH1)
  hydroxymethylbilane = uroporphyrinogen III + H2O [RHEA:18965]
Step 4 of 4: uroporphyrinogen decarboxylase (EC 4.1.1.37). Genes: hemE (HRUBRA_01400, A0A095WZD4)
  uroporphyrinogen III + 4 H(+) = coproporphyrinogen III + 4 CO2 [RHEA:19865]

Sub-pathway: protoporphyrinogen-IX from coproporphyrinogen-III (AdoMet route)
Step 1 of 1: coproporphyrinogen dehydrogenase (EC 1.3.98.3). Genes: HRUBRA_02090 (A0A095VPM5), HRUBRA_00156 (A0A095XZL7)
  coproporphyrinogen III + 2 S-adenosyl-L-methionine = protoporphyrinogen IX + 2 5'-deoxyadenosine + 2 L-methionine + 2 CO2 [RHEA:15425]

Sub-pathway: protoporphyrinogen-IX from coproporphyrinogen-III (O2 route)
Step 1 of 1: coproporphyrinogen oxidase (EC 1.3.3.3). Genes: hemF (HRUBRA_00594, A0A095XYK0)
  coproporphyrinogen III + O2 + 2 H(+) = protoporphyrinogen IX + 2 CO2 + 2 H2O [RHEA:18257]

Sub-pathway: protoporphyrin-IX from protoporphyrinogen-IX
Step 1 of 1. Genes: HRUBRA_00898 (A0A095X108)
  protoporphyrinogen IX + 3 A = protoporphyrin IX + 3 AH2 [RHEA:62000]
